Cell cycle organisation > mitosis and meiosis > chromosome segregation > centromere assembly and maintenance
Actinidia chinensis, MapMan bin assignment (PLAZA 5.0)

Identifier: 13.3.2.2
Parent bin: Cell cycle organisation > mitosis and meiosis > chromosome segregation
Child terms with annotated genes: Cell cycle organisation > mitosis and meiosis > chromosome segregation > centromere assembly and maintenance > chromosome passenger complex (CPC) (7); Cell cycle organisation > mitosis and meiosis > chromosome segregation > centromere assembly and maintenance > centromere maintenance factor (GIP) (1); Cell cycle organisation > mitosis and meiosis > chromosome segregation > centromere assembly and maintenance > histone H3 variant (CENH3) (2); Cell cycle organisation > mitosis and meiosis > chromosome segregation > centromere assembly and maintenance > CENH3-recruitment factor (KNL2/Mis18) (1)

Cell cycle organisation > mitosis and meiosis > chromosome segregation > centromere assembly and maintenance > chromosome passenger complex (CPC) (7):
- Actinidia30401
- Actinidia33369
- Actinidia30399
- Actinidia08329
- Actinidia12274
- Actinidia37154
- Actinidia05002

Cell cycle organisation > mitosis and meiosis > chromosome segregation > centromere assembly and maintenance > centromere maintenance factor (GIP) (1):
Actinidia05484

Cell cycle organisation > mitosis and meiosis > chromosome segregation > centromere assembly and maintenance > histone H3 variant (CENH3) (2):
- Actinidia28499
- Actinidia20228

Cell cycle organisation > mitosis and meiosis > chromosome segregation > centromere assembly and maintenance > CENH3-recruitment factor (KNL2/Mis18) (1):
- Actinidia11253
